Peroxisome - Phocaeicola vulgatus
KEGG pathway bvu04146
Organism: Phocaeicola vulgatus (Prokaryotes > Bacteria > Bacteroidota > Phocaeicola)
Derived from the reference map by orthology, which does not show that the pathway is active here.
Class: Cellular Processes > Transport and catabolism

Genes:
BVU_0009: putative long-chain-fatty-acid-CoA ligase [K01897; EC 6.2.1.3]
BVU_1484: putative long-chain-fatty-acid--CoA ligase [K01897; EC 6.2.1.3]
BVU_3027: putative long-chain-fatty-acid-CoA ligase [K01897; EC 6.2.1.3]
BVU_3870: putative long-chain-fatty-acid--CoA ligase [K01897; EC 6.2.1.3]
BVU_2903: NADH pyrophosphatase [K03426; EC 3.6.1.22]
BVU_1960: isocitrate dehydrogenase [K00031; EC 1.1.1.42]
BVU_3539: superoxide dismutase [K04564; EC 1.15.1.1]
